MapMan bin: Amino acid metabolism > degradation > branched-chain amino acid > branched-chain alpha-keto acid dehydrogenase complex > E1 2-oxoisovalerate dehydrogenase subcomplex > subunit beta
Species: Olea europaea
Database: MapMan bin assignment (PLAZA 5.0)
Identifier: 4.2.7.2.1.2
Parent bin: Amino acid metabolism > degradation > branched-chain amino acid > branched-chain alpha-keto acid dehydrogenase complex > E1 2-oxoisovalerate dehydrogenase subcomplex

Genes assigned to this bin (1):
- Oeu035872.2
